3-dehydroquinate biosynthesis I

Organism: Dianthus caryophyllus
Source: CarnationCyc enzyme list, placed on PMN pathways by enzyme name (computationally predicted pathway/genome database)

Identifier: PWY-6164
Pathway class: 3-Dehydroquinate Biosynthesis
Part of: chorismate biosynthesis I
Linked pathways: D-erythrose 4-phosphate -> pentose phosphate pathway (non-oxidative branch); 3-dehydroquinate -> chorismate biosynthesis from 3-dehydroquinate; phosphoenolpyruvate -> Glycolysis
Evidence in the reference record: experimental

Summary (from the reference record of this pathway):
Chorismate is an intermediate in the synthesis of three amino acids: L-phenylalanine, L-tyrosine and L-tryptophan. In addition it is a precursor of folic acid, ubiquinone, menaquinone, and enterochelin [PMID 4200844]. Chorismate is synthesized from 3-dehydroquinate, which can be synthesized in different pathways in different organisms. In this pathway, which describes 3-dehydroquinate biosynthesis in bacteria, it is synthesized from the common central metabolism intermediate D-erythrose 4-phosphate in two steps. The pathway describes the first part of the shikimate pathway (see chorismate biosynthesis I), and is found in prokaryotes (mostly bacteria) and several eukaryotes, including ascomycete fungi, apicomplexans, plants and algae [PMID 16963634]. In Escherichia coli, the first reaction in the pathway is catalyzed by three separate enzymes, each of which is subject to feedback inhibition by one of the three amino acids that are synthesized from chorismate - L-phenylalanine, L-tyrosine and L-tryptophan. The enzyme subject to regulation by tryptophan (encoded by aroH) cannot be inhibited more than 60 percent, ensuring that sufficient enzymatic activity is present to permit synthesis of the other four metabolites synthesized from chorismate even in the presence of all three amino acids.

Reaction steps:
1. phosphoenolpyruvate + D-erythrose 4-phosphate + H2O => 3-deoxy-D-arabino-heptulosonate 7-phosphate + phosphate (EC 2.5.1.54; DAHPSYN-RXN)
   enzyme: 3-deoxy-7-phosphoheptulonate synthase, encoded by DCA17591, DCA32667, DCA42961
2. 3-deoxy-D-arabino-heptulosonate 7-phosphate => 3-dehydroquinate + phosphate (EC 4.2.3.4; 3-DEHYDROQUINATE-SYNTHASE-RXN)
   enzyme: 3-dehydroquinate synthase, encoded by DCA24923

Genes (4): DCA17591, DCA32667, DCA42961, DCA24923
